GMP biosynthesis in Phytohabitans houttuyneae

Class: Purine metabolism. Proteins placed by automatic annotation (unreviewed entries).

Sub-pathway: GMP from XMP (L-Gln route)
Step 1 of 1: GMP synthase (glutamine-hydrolyzing) (EC 6.3.5.2). Genes: guaA_1 (Phou_030780, A0A6V8K982)
  XMP + L-glutamine + ATP + H2O = GMP + L-glutamate + AMP + diphosphate + 2 H(+) [RHEA:11680]
